# Predicted complex GGT5-LEF1-MVK-SPACA4
Organism: Homo sapiens
Complex Portal accession: CPX-11514

Components:
GGT5 (Glutathione hydrolase 5 proenzyme, UniProt P36269)
MVK (Mevalonate kinase, UniProt Q03426)
SPACA4 (Sperm acrosome membrane-associated protein 4, UniProt Q8TDM5)
LEF1 (Lymphoid enhancer-binding factor 1, UniProt Q9UJU2)

hu.MAP: huMAP3_01348.1
Evidence: machine learning method evidence used in automatic assertion (ECO:0008004)